MapMan bin: Protein homeostasis > ubiquitin-proteasome system > 26S proteasome > 19S regulatory particle > ATPase components
Species: Saccharum spontaneum
Database: MapMan bin assignment (PLAZA 5.0)
Identifier: 19.2.5.2.1
Parent bin: Protein homeostasis > ubiquitin-proteasome system > 26S proteasome > 19S regulatory particle
Child terms with annotated genes: Protein homeostasis > ubiquitin-proteasome system > 26S proteasome > 19S regulatory particle > ATPase components > regulatory component RPT1 (6); Protein homeostasis > ubiquitin-proteasome system > 26S proteasome > 19S regulatory particle > ATPase components > regulatory component RPT2 (5); Protein homeostasis > ubiquitin-proteasome system > 26S proteasome > 19S regulatory particle > ATPase components > regulatory component RPT3 (6); Protein homeostasis > ubiquitin-proteasome system > 26S proteasome > 19S regulatory particle > ATPase components > regulatory component RPT4 (7); Protein homeostasis > ubiquitin-proteasome system > 26S proteasome > 19S regulatory particle > ATPase components > regulatory component RPT5 (4); Protein homeostasis > ubiquitin-proteasome system > 26S proteasome > 19S regulatory particle > ATPase components > regulatory component RPT6 (8)

Protein homeostasis > ubiquitin-proteasome system > 26S proteasome > 19S regulatory particle > ATPase components > regulatory component RPT1 (6):
Sspon.08G0022610-2C, Sspon.04G0026340-1B, Sspon.08G0022610-3D, Sspon.04G0002070-2B, Sspon.08G0022610-1B, Sspon.04G0026340-2D

Protein homeostasis > ubiquitin-proteasome system > 26S proteasome > 19S regulatory particle > ATPase components > regulatory component RPT2 (5):
Sspon.02G0000500-1A, Sspon.02G0000500-1P, Sspon.02G0000500-2D, Sspon.02G0000500-2P, Sspon.02G0036140-1B

Protein homeostasis > ubiquitin-proteasome system > 26S proteasome > 19S regulatory particle > ATPase components > regulatory component RPT3 (6):
Sspon.01G0006140-1A Sspon.01G0006140-1P Sspon.01G0006140-2B Sspon.01G0023910-2B Sspon.01G0023940-1P Sspon.01G0023940-2C

Protein homeostasis > ubiquitin-proteasome system > 26S proteasome > 19S regulatory particle > ATPase components > regulatory component RPT4 (7):
Sspon.08G0006120-4D, Sspon.08G0006120-2B, Sspon.08G0006120-1P, Sspon.04G0015600-2C, Sspon.08G0006120-1A, Sspon.08G0006120-3C, Sspon.04G0015600-1A

Protein homeostasis > ubiquitin-proteasome system > 26S proteasome > 19S regulatory particle > ATPase components > regulatory component RPT5 (4):
Sspon.04G0001300-1A, Sspon.04G0001300-1P, Sspon.04G0001300-2B, Sspon.08G0023150-2D

Protein homeostasis > ubiquitin-proteasome system > 26S proteasome > 19S regulatory particle > ATPase components > regulatory component RPT6 (8):
Sspon.02G0008150-1A, Sspon.02G0008150-1T, Sspon.02G0008150-2C, Sspon.04G0015330-1A, Sspon.04G0027790-1B, Sspon.04G0027790-1T, Sspon.04G0027790-2C, Sspon.04G0027790-3D
